Protein biosynthesis > ribosome biogenesis > large ribosomal subunit (LSU) > LSU processome > pre-60S ribosomal subunit nuclear assembly > assembly factor (RPF1)
Actinidia chinensis, MapMan bin assignment (PLAZA 5.0)

Identifier: 17.1.2.2.1.4
Parent bin: Protein biosynthesis > ribosome biogenesis > large ribosomal subunit (LSU) > LSU processome > pre-60S ribosomal subunit nuclear assembly

Genes assigned to this bin (1):
- Actinidia28870
